One subsystem of phaeogem Hapterophycus canaliculatus MALE, a genome-scale metabolic model of Hapterophycus canaliculatus: 4 reactions and 10 genes.

- 2-amino-3-carboxymuconate-6-semialdehyde -> quinolinate + H2O + H+ in the cytosol. rxn02989, no gene assigned.
- 5-phospho-α-D-ribose 1-diphosphate + quinolinate + 2 H+ -> β-nicotinate D-ribonucleotide + diphosphate + CO2 in the cytosol. Nicotinate-nucleotide:pyrophosphate phosphoribosyltransferase, encoded by (H_canaliculatus_M_contigs5043_2_1) or (H_canaliculatus_M_contigs19836_1_1 and H_canaliculatus_M_contigs41549_1_1 and H_canaliculatus_M_contigs24674_2_1 and H_canaliculatus_M_contigs24674_1_1) or (H_canaliculatus_M_contigs24674_2_1 and H_canaliculatus_M_contigs24674_1_1) or (H_canaliculatus_M_contigs26947_1_1) or (H_canaliculatus_M_contigs43380_1_1).
- β-nicotinate D-ribonucleotide + ATP + H+ -> nicotinate adenine dinucleotide + diphosphate in the cytosol. nicotinate-nucleotide adenylyltransferase, encoded by (H_canaliculatus_M_contigs9883_1_1) or (H_canaliculatus_M_contigs21025_1_1).
- ATP + nicotinate adenine dinucleotide + L-glutamine + H2O -> H+ + L-glutamate + AMP + diphosphate + NAD+ in the cytosol. Deamido-NAD+:L-glutamine amido-ligase (AMP-forming), encoded by H_canaliculatus_M_contigs2785_1_1.

Subsystem: NAD biosynthesis from 2-amino-3-carboxymuconate semialdehyde